# Predicted complex LMNB1-LMNB2
Organism: Homo sapiens
Complex Portal accession: CPX-15431

Components:
- LMNB1 (Lamin-B1, UniProt P20700)
- LMNB2 (Lamin-B2, UniProt Q03252)

hu.MAP: huMAP3_03501.1
Evidence: machine learning method evidence used in automatic assertion (ECO:0008004)